# A6IIT2
Organism: Rattus norvegicus (translated from human by orthology)
Identifier: A6IIT2

Regulation collected from pathway and interaction resources:
1. A6IS26 activates A6IIT2 [ELM, LMPID, SIGNOR; PMID 17267499]
2. Pabpc1 activates A6IIT2 [ELM, LMPID, SIGNOR; PMID 17267499]
3. A0A0G2JSI8 regulates transcription of A6IIT2 [HTRIdb; PMID 20610535]